evm_27.TU.AmTr_v1.0_scaffold00088.135 targets
Amborella trichopoda, PlantRegMap

Method: promoter scan with the factor's binding motif, no further support

Genes with the motif in their promoter (112):
evm_27.TU.AmTr_v1.0_scaffold00009.335, evm_27.TU.AmTr_v1.0_scaffold00046.47, evm_27.TU.AmTr_v1.0_scaffold02582.1, evm_27.TU.AmTr_v1.0_scaffold00099.70, evm_27.TU.AmTr_v1.0_scaffold00106.132, evm_27.TU.AmTr_v1.0_scaffold00001.490, evm_27.TU.AmTr_v1.0_scaffold00039.155, evm_27.TU.AmTr_v1.0_scaffold00039.73, evm_27.TU.AmTr_v1.0_scaffold00018.123, evm_27.TU.AmTr_v1.0_scaffold00011.53, evm_27.TU.AmTr_v1.0_scaffold00020.113, evm_27.TU.AmTr_v1.0_scaffold00031.33, evm_27.TU.AmTr_v1.0_scaffold00027.98, evm_27.TU.AmTr_v1.0_scaffold00012.223, evm_27.TU.AmTr_v1.0_scaffold00081.72, evm_27.TU.AmTr_v1.0_scaffold00117.28, evm_27.TU.AmTr_v1.0_scaffold00011.79, evm_27.TU.AmTr_v1.0_scaffold00116.28, evm_27.TU.AmTr_v1.0_scaffold00110.9, evm_27.TU.AmTr_v1.0_scaffold00077.190, evm_27.TU.AmTr_v1.0_scaffold00125.11, evm_27.TU.AmTr_v1.0_scaffold00001.174, evm_27.TU.AmTr_v1.0_scaffold00095.14, evm_27.TU.AmTr_v1.0_scaffold00274.2, evm_27.TU.AmTr_v1.0_scaffold00014.2,
evm_27.TU.AmTr_v1.0_scaffold00087.21, evm_27.TU.AmTr_v1.0_scaffold00039.58, evm_27.TU.AmTr_v1.0_scaffold00079.51, evm_27.TU.AmTr_v1.0_scaffold00062.176, evm_27.TU.AmTr_v1.0_scaffold00913.2, evm_27.TU.AmTr_v1.0_scaffold00045.255, evm_27.TU.AmTr_v1.0_scaffold00045.106, evm_27.TU.AmTr_v1.0_scaffold00020.112, evm_27.TU.AmTr_v1.0_scaffold00011.144, evm_27.TU.AmTr_v1.0_scaffold00001.329, evm_27.TU.AmTr_v1.0_scaffold00043.13, evm_27.TU.AmTr_v1.0_scaffold00174.28, evm_27.TU.AmTr_v1.0_scaffold00041.2, evm_27.TU.AmTr_v1.0_scaffold00041.155, evm_27.TU.AmTr_v1.0_scaffold00105.42, evm_27.TU.AmTr_v1.0_scaffold00081.74, evm_27.TU.AmTr_v1.0_scaffold00038.12, evm_27.TU.AmTr_v1.0_scaffold00068.22, evm_27.TU.AmTr_v1.0_scaffold00041.158, evm_27.TU.AmTr_v1.0_scaffold00076.40, evm_27.TU.AmTr_v1.0_scaffold00072.20, evm_27.TU.AmTr_v1.0_scaffold00034.10, evm_27.TU.AmTr_v1.0_scaffold00135.2, evm_27.TU.AmTr_v1.0_scaffold00061.263, evm_27.TU.AmTr_v1.0_scaffold00077.188,
evm_27.TU.AmTr_v1.0_scaffold00110.25, evm_27.TU.AmTr_v1.0_scaffold00114.53, evm_27.TU.AmTr_v1.0_scaffold00058.97, evm_27.TU.AmTr_v1.0_scaffold00053.27, evm_27.TU.AmTr_v1.0_scaffold00043.19, evm_27.TU.AmTr_v1.0_scaffold00048.99, evm_27.TU.AmTr_v1.0_scaffold00110.7, evm_27.TU.AmTr_v1.0_scaffold02072.1, evm_27.TU.AmTr_v1.0_scaffold00161.27, evm_27.TU.AmTr_v1.0_scaffold00017.22, evm_27.TU.AmTr_v1.0_scaffold00004.143, evm_27.TU.AmTr_v1.0_scaffold00104.2, evm_27.TU.AmTr_v1.0_scaffold00030.159, evm_27.TU.AmTr_v1.0_scaffold00037.103, evm_27.TU.AmTr_v1.0_scaffold00110.89, evm_27.TU.AmTr_v1.0_scaffold00036.64, evm_27.TU.AmTr_v1.0_scaffold00166.3, evm_27.TU.AmTr_v1.0_scaffold00128.11, evm_27.TU.AmTr_v1.0_scaffold00060.85, evm_27.TU.AmTr_v1.0_scaffold00092.136, evm_27.TU.AmTr_v1.0_scaffold00054.78, evm_27.TU.AmTr_v1.0_scaffold00007.99, evm_27.TU.AmTr_v1.0_scaffold00020.2, evm_27.TU.AmTr_v1.0_scaffold00015.118, evm_27.TU.AmTr_v1.0_scaffold00006.66,
evm_27.TU.AmTr_v1.0_scaffold00026.41, evm_27.TU.AmTr_v1.0_scaffold00021.106, evm_27.TU.AmTr_v1.0_scaffold00049.213, evm_27.TU.AmTr_v1.0_scaffold00036.129, evm_27.TU.AmTr_v1.0_scaffold00143.28, evm_27.TU.AmTr_v1.0_scaffold00018.26, evm_27.TU.AmTr_v1.0_scaffold00046.87, evm_27.TU.AmTr_v1.0_scaffold00121.32, evm_27.TU.AmTr_v1.0_scaffold00028.134, evm_27.TU.AmTr_v1.0_scaffold00103.111, evm_27.TU.AmTr_v1.0_scaffold00010.354, evm_27.TU.AmTr_v1.0_scaffold00025.256, evm_27.TU.AmTr_v1.0_scaffold00020.117, evm_27.TU.AmTr_v1.0_scaffold00025.72, evm_27.TU.AmTr_v1.0_scaffold00108.32, evm_27.TU.AmTr_v1.0_scaffold00011.40, evm_27.TU.AmTr_v1.0_scaffold00038.163, evm_27.TU.AmTr_v1.0_scaffold00087.22, evm_27.TU.AmTr_v1.0_scaffold00010.548, evm_27.TU.AmTr_v1.0_scaffold00013.24, evm_27.TU.AmTr_v1.0_scaffold00049.6, evm_27.TU.AmTr_v1.0_scaffold00018.108, evm_27.TU.AmTr_v1.0_scaffold00057.157, evm_27.TU.AmTr_v1.0_scaffold00056.211, evm_27.TU.AmTr_v1.0_scaffold00070.91,
evm_27.TU.AmTr_v1.0_scaffold00063.33, evm_27.TU.AmTr_v1.0_scaffold00118.38, evm_27.TU.AmTr_v1.0_scaffold00114.60, evm_27.TU.AmTr_v1.0_scaffold00011.52, evm_27.TU.AmTr_v1.0_scaffold00064.19, evm_27.TU.AmTr_v1.0_scaffold00029.43, evm_27.TU.AmTr_v1.0_scaffold00718.1, evm_27.TU.AmTr_v1.0_scaffold00016.375, evm_27.TU.AmTr_v1.0_scaffold00072.103, evm_27.TU.AmTr_v1.0_scaffold00081.47, evm_27.TU.AmTr_v1.0_scaffold00056.25, evm_27.TU.AmTr_v1.0_scaffold00050.104
